Triacylglycerol biosynthesis in Intrasporangium oryzae NRRL B-24470

Class: Glycerolipid metabolism. Proteins placed by automatic annotation (unreviewed entries).

Member: diacylglycerol O-acyltransferase (EC 2.3.1.20). Genes: N865_21540 (W9G0S0), N865_13390 (W9G7M2), N865_10920 (W9G907), N865_03395 (W9G9U2), N865_01855 (W9GH23)
  an acyl-CoA + a 1,2-diacyl-sn-glycerol = a triacyl-sn-glycerol + CoA [RHEA:10868]
